Iron-sulfur cluster biosynthesis in Acidovorax temperans

Class: Cofactor biosynthesis. Proteins placed by automatic annotation (unreviewed entries).

Member: cysteine desulfurase (EC 2.8.1.7). Genes: iscS (RP29_01755, A0A0D7KCY0)
  (sulfur carrier)-H + L-cysteine = (sulfur carrier)-SH + L-alanine [RHEA:43892]
